Organism: Rattus norvegicus (translated from human by orthology)

Regulation collected from pathway and interaction resources:
A0A0G2JSI8 regulates transcription of [this gene product] [HTRIdb; PMID 20610535]
Foxp3 regulates transcription of [this gene product] [HTRIdb; PMID 20554955]
Binding partners, no direction known: A0A8I6A433 [HINT, IntAct, SPIKE; PMID 33961781, 17043677, 31413325, 17145710]; Atrx [HPRD, SPIKE; PMID 16169070, 17145710]; Cradd [HPRD, SPIKE; PMID 16169070, 17145710]; Gtf2h1 [HPRD, SPIKE; PMID 16169070, 17145710]; Ofd1 [HPRD, SPIKE; PMID 16169070, 17145710]; Psmd11 [HPRD, SPIKE; PMID 16169070, 17145710]; Stx1a [HPRD, SPIKE; PMID 16169070, 17145710]; Tcea2 [HPRD, SPIKE; PMID 16169070, 17145710]

Target: Ccser2
Identifier: A0A8I6A5N0